# Nts
Organism: Mus musculus (translated from human by orthology)
Evidence: text mining, prediction, high-throughput screens or automatic expansion of pathway diagrams; not curated as such by hand
Identifier: Q9D3P9
Protein name: Neurotensin/neuromedin N

Text-mined or predicted regulation:
1. Transcription factors without a cited paper, each regulates transcription of Nts: Ctcf [ENCODE-proximal, PAZAR, DoRothEA confidence D]; Foxa1, Gata3, Tfap2c [PAZAR, DoRothEA confidence D]; Spi1 [ENCODE-proximal, HOCOMOCO, JASPAR, PAZAR, DoRothEA confidence C]